Nutrient uptake > metal homeostasis > iron > long-distance iron transport > metal chelator nicotianamine transporter (TCR)
Lactuca sativa, MapMan bin assignment (PLAZA 5.0)

Identifier: 25.4.2.5.3
Parent bin: Nutrient uptake > metal homeostasis > iron > long-distance iron transport

Genes assigned to this bin (4):
- Lsat_1_v5_gn_4_127021
- Lsat_1_v5_gn_8_29200
- Lsat_1_v5_gn_4_67501
- Lsat_1_v5_gn_0_7541
